Organism: Asparagus officinalis
Source: MapMan bin assignment (PLAZA 5.0)

Genes assigned to this bin (1):
- evm.TU.AsparagusV1_09.9.V1.1

MapMan bin: Protein homeostasis > ubiquitin-proteasome system > ubiquitin-fold protein conjugation > Cullin-based ubiquitylation complexes > CUL3-BTB E3 ubiquitin ligase complexes > BTB/POZ substrate adaptor activities > substate adaptor (FBL)
Identifier: 19.2.2.8.2.2.3
Parent bin: Protein homeostasis > ubiquitin-proteasome system > ubiquitin-fold protein conjugation > Cullin-based ubiquitylation complexes > CUL3-BTB E3 ubiquitin ligase complexes > BTB/POZ substrate adaptor activities
